fatty acid alpha-oxidation I (plants) in Corynebacterium pseudopelargi
Subsystem of Corynebacterium-Pseudopelargi (paromita98/RECONSTRUCTION-OF-GENOME-SCALE-METABOLIC-MODEL), a genome-scale metabolic model of Corynebacterium pseudopelargi. It holds 23 reactions and 8 genes.

reaction | equation | compartment | EC | gene rule | PMID
2,5-dioxopentanoate:NADP+ 5-oxidoreductase | H2O + NADP + 2,5-Dioxopentanoate <-> 2 H+ + 2-Oxoglutarate + NADPH | cytosol | 1.2.1.26 | NZ_CP033898_1_149869_148412 or NZ_CP033898_1_1668525_1667101 or NZ_CP033898_1_1733882_1732407 or NZ_CP033898_1_1740714_1742144 | -
Acetaldehyde:NAD+ oxidoreductase | H2O + NAD + Acetaldehyde -> 2 H+ + NADH + Acetate | cytosol | 1.2.1.5 | NZ_CP033898_1_149869_148412 or NZ_CP033898_1_1668525_1667101 or NZ_CP033898_1_1733882_1732407 or NZ_CP033898_1_1740714_1742144 | -
3-aminopropanal:NAD+ oxidoreductase | 2 H+ + NADH + beta-Alanine <-> H2O + NAD + 3-Aminopropanal | cytosol | 1.2.1.5 | NZ_CP033898_1_149869_148412 or NZ_CP033898_1_1668525_1667101 or NZ_CP033898_1_1733882_1732407 or NZ_CP033898_1_1740714_1742144 | -
D-Glyceraldehyde:NAD+ oxidoreductase | H2O + NAD + D-Glyceraldehyde -> 2 H+ + NADH + Glycerate | cytosol | 1.2.1.3, 1.1.1.70 | NZ_CP033898_1_149869_148412 or NZ_CP033898_1_1668525_1667101 or NZ_CP033898_1_1733882_1732407 or NZ_CP033898_1_1740714_1742144 | -
4-Aminobutyraldehyde:NAD+ oxidoreductase | H2O + NADP + 4-Aminobutanal -> 2 H+ + NADPH + GABA | cytosol | 1.2.1.3, 1.1.1.70 | NZ_CP033898_1_149869_148412 or NZ_CP033898_1_1668525_1667101 or NZ_CP033898_1_1733882_1732407 or NZ_CP033898_1_1740714_1742144 | -
4-aminobutanal:NAD+ 1-oxidoreductase | H2O + NAD + 4-Aminobutanal -> 2 H+ + NADH + GABA | cytosol | 1.2.1.3, 1.1.1.70 | NZ_CP033898_1_149869_148412 or NZ_CP033898_1_1668525_1667101 or NZ_CP033898_1_1733882_1732407 or NZ_CP033898_1_1740714_1742144 | -
Indole-3-acetaldehyde:NAD+ oxidoreductase | H2O + NAD + Indoleacetaldehyde <-> 2 H+ + NADH + Indoleacetate | cytosol | 1.2.1.3, 1.1.1.70 | NZ_CP033898_1_149869_148412 or NZ_CP033898_1_1668525_1667101 or NZ_CP033898_1_1733882_1732407 or NZ_CP033898_1_1740714_1742144 | -
2-Propyn-1-al:NAD+ oxidoreductase | H2O + NAD + 2-Propyn-1-al <-> 2 H+ + NADH + Propynoate | cytosol | 1.2.1.3, 1.1.1.70 | NZ_CP033898_1_149869_148412 or NZ_CP033898_1_1668525_1667101 or NZ_CP033898_1_1733882_1732407 or NZ_CP033898_1_1740714_1742144 | -
D-Glucuronolactone:NAD+ oxidoreductase | 2 H2O + NAD + Glucurone -> 3 H+ + NADH + D-Glucarate | cytosol | 1.2.1.3, 1.1.1.70 | NZ_CP033898_1_149869_148412 or NZ_CP033898_1_1668525_1667101 or NZ_CP033898_1_1733882_1732407 or NZ_CP033898_1_1740714_1742144 | -
4-Trimethylammoniobutanal:NAD+ 1-oxidoreductase | H2O + NAD + 4-Trimethylammoniobutanal <-> 2 H+ + NADH + gamma-butyrobetaine | cytosol | 1.2.1.47 | NZ_CP033898_1_149884_148424 or NZ_CP033898_1_1668525_1667101 or NZ_CP033898_1_1733825_1732392 or NZ_CP033898_1_1740723_1742165 | -
3,4-Dihydroxyphenylacetaldehyde:NAD+ oxidoreductase | H2O + NAD + Protocatechuatealdehyde <-> 2 H+ + NADH + Homoprotocatechuate | cytosol | 1.2.1.29 | NZ_CP033898_1_149869_148412 or NZ_CP033898_1_1668525_1667101 or NZ_CP033898_1_1733882_1732407 or NZ_CP033898_1_1740702_1742135 | -
(S)-Methylmalonate semialdehyde:NAD+ oxidoreductase | H2O + NAD + 3-Oxo-2-methylpropanoate <-> 2 H+ + NADH + Methylmalonate | cytosol | 1.2.1.3, 1.1.1.70 | NZ_CP033898_1_149869_148412 or NZ_CP033898_1_1668525_1667101 or NZ_CP033898_1_1733882_1732407 or NZ_CP033898_1_1740714_1742144 | -
Imidazole acetaldehyde:NAD+ oxidoreductase | H2O + NAD + Imidazole acetaldehyde <-> 2 H+ + NADH + 4-Imidazoleacetate | cytosol | 1.2.1.3, 1.1.1.70 | NZ_CP033898_1_149869_148412 or NZ_CP033898_1_1668525_1667101 or NZ_CP033898_1_1733882_1732407 or NZ_CP033898_1_1740714_1742144 | -
3alpha,7alpha-Dihydroxy-5beta-cholestan-26-al:NAD+ oxidoreductase | H2O + NAD + 3alpha,7alpha-Dihydroxy-5beta-cholestan-26-al <-> 2 H+ + NADH + 3alpha,7alpha-Dihydroxy-5beta-cholestanate | cytosol | 1.2.1.3, 1.1.1.70 | NZ_CP033898_1_149869_148412 or NZ_CP033898_1_1668525_1667101 or NZ_CP033898_1_1733882_1732407 or NZ_CP033898_1_1740714_1742144 | -
3,4-Dihydroxymandelaldehyde:NAD+ oxidoreductase | H2O + NAD + 3,4-Dihydroxymandelaldehyde <-> 2 H+ + NADH + Dihydroxymandelic acid | cytosol | 1.2.1.5 | NZ_CP033898_1_149869_148412 or NZ_CP033898_1_1668525_1667101 or NZ_CP033898_1_1733882_1732407 or NZ_CP033898_1_1740714_1742144 | -
3-Methoxy-4-hydroxyphenylglycolaldehyde:NAD+ oxidoreductase | H2O + NAD + 3-Methoxy-4-hydroxyphenylglycolaldehyde <-> 2 H+ + NADH + Vanillylmandelic acid | cytosol | 1.2.1.5 | NZ_CP033898_1_149869_148412 or NZ_CP033898_1_1668525_1667101 or NZ_CP033898_1_1733882_1732407 or NZ_CP033898_1_1740714_1742144 | -
5-Hydroxyindoleacetaldehyde:NAD+ oxidoreductase | H2O + NAD + 5-Hydroxyindoleacetaldehyde <-> 2 H+ + NADH + 5-Hydroxyindoleacetate | cytosol | 1.2.1.3, 1.1.1.70 | NZ_CP033898_1_149869_148412 or NZ_CP033898_1_1668525_1667101 or NZ_CP033898_1_1733882_1732407 or NZ_CP033898_1_1740714_1742144 | -
N4-Acetylaminobutanal:NAD+ oxidoreductase | H2O + NAD + N4-Acetylaminobutanal <-> 2 H+ + NADH + 4-Acetamidobutanoate | cytosol | 1.2.1.3, 1.1.1.70 | NZ_CP033898_1_149869_148412 or NZ_CP033898_1_1668525_1667101 or NZ_CP033898_1_1733882_1732407 or NZ_CP033898_1_1740714_1742144 | -
Chloroacetaldehyde:NAD+ oxidoreductase | H2O + NAD + 2-Chloroethanal <-> 2 H+ + NADH + Chloroacetic acid | cytosol | 1.2.1.3, 1.1.1.70 | NZ_CP033898_1_149869_148412 or NZ_CP033898_1_1668525_1667101 or NZ_CP033898_1_1733882_1732407 or NZ_CP033898_1_1740714_1742144 | -
Aldehyde:NAD+ oxidoreductase | H2O + NAD + Perillaldehyde <-> 2 H+ + NADH + Perillic acid | cytosol | 1.2.1.3, 1.1.1.70 | NZ_CP033898_1_149869_148412 or NZ_CP033898_1_1668525_1667101 or NZ_CP033898_1_1733882_1732407 or NZ_CP033898_1_1740714_1742144 | -
1-octanal dehydrogenase (NAD+) | H2O + NAD + octanal <-> 2 H+ + NADH + octanoate | cytosol | 1.2.1.3, 1.1.1.70 | NZ_CP033898_1_149869_148412 or NZ_CP033898_1_1668525_1667101 or NZ_CP033898_1_1733882_1732407 or NZ_CP033898_1_1740714_1742144 | -
fatty aldehyde dehydrogenase | H2O + NAD + 1-Octanal <-> 2 H+ + NADH + octanoate | cytosol | 1.2.1.3, 1.1.1.70 | NZ_CP033898_1_149869_148412 or NZ_CP033898_1_1668525_1667101 or NZ_CP033898_1_1733882_1732407 or NZ_CP033898_1_1740714_1742144 | -
3-Butyn-1-al:NAD+ oxidoreductase | H2O + NAD + 3-Butyn-1-al <-> 2 H+ + NADH + 3-Butynoate | cytosol | 1.2.1.3, 1.1.1.70 | NZ_CP033898_1_149869_148412 or NZ_CP033898_1_1668525_1667101 or NZ_CP033898_1_1733882_1732407 or NZ_CP033898_1_1740714_1742144 | -